Glycine, serine and threonine metabolism - Shewanella polaris
KEGG pathway spol00260
Organism: Shewanella polaris (Prokaryotes > Bacteria > other Gammaproteobacteria > Shewanella)
The steps and any description are KEGG's general ones. This genome's genes are matched to them by orthology.
Class: Metabolism > Amino acid metabolism

Threonine biosynthesis, aspartate => homoserine => threonine (module M00018, complete in this genome)
1. L-Aspartate => 4-Phospho-L-aspartate. ATP + L-Aspartate <=> ADP + 4-Phospho-L-aspartate (R00480, EC 2.7.2.4). Catalysed by aspartate kinase: lysC (FH971_02565); bifunctional aspartokinase / homoserine dehydrogenase 1: thrA (FH971_05255); bifunctional aspartokinase / homoserine dehydrogenase 2: FH971_17880.
2. 4-Phospho-L-aspartate => L-Aspartate 4-semialdehyde. L-Aspartate 4-semialdehyde + Orthophosphate + NADP+ <=> 4-Phospho-L-aspartate + NADPH + H+ (R02291, EC 1.2.1.11). Catalysed by aspartate-semialdehyde dehydrogenase: FH971_12690.
3. L-Aspartate 4-semialdehyde <=> L-Homoserine. L-Homoserine + NAD+ <=> L-Aspartate 4-semialdehyde + NADH + H+ (R01773, EC 1.1.1.3). Catalysed by bifunctional aspartokinase / homoserine dehydrogenase 1: thrA; bifunctional aspartokinase / homoserine dehydrogenase 2: FH971_17880. Alternatively: L-Homoserine + NADP+ <=> L-Aspartate 4-semialdehyde + NADPH + H+ (R01775, EC 1.1.1.3). Catalysed by bifunctional aspartokinase / homoserine dehydrogenase 1: thrA; bifunctional aspartokinase / homoserine dehydrogenase 2: FH971_17880.
4. L-Homoserine => O-Phospho-L-homoserine. ATP + L-Homoserine <=> ADP + O-Phospho-L-homoserine (R01771, EC 2.7.1.39). Catalysed by homoserine kinase: thrB (FH971_05260).
5. O-Phospho-L-homoserine => L-Threonine. O-Phospho-L-homoserine + H2O <=> L-Threonine + Orthophosphate (R01466, EC 4.2.3.1). Catalysed by threonine synthase: thrC (FH971_05265).

Serine biosynthesis, glycerate-3P => serine (module M00020, complete in this genome)
1. 3-Phospho-D-glycerate <=> 3-Phosphonooxypyruvate. 3-Phospho-D-glycerate + NAD+ <=> 3-Phosphonooxypyruvate + NADH + H+ (R01513, EC 1.1.1.95). Catalysed by D-3-phosphoglycerate dehydrogenase / 2-oxoglutarate reductase: serA (FH971_02720).
2. 3-Phosphonooxypyruvate <=> O-Phospho-L-serine. O-Phospho-L-serine + 2-Oxoglutarate <=> 3-Phosphonooxypyruvate + L-Glutamate (R04173, EC 2.6.1.52). Catalysed by phosphoserine aminotransferase: serC (FH971_09300).
3. O-Phospho-L-serine => L-Serine. O-Phospho-L-serine + H2O <=> L-Serine + Orthophosphate (R00582, EC 3.1.3.3). Catalysed by phosphoserine phosphatase: serB (FH971_15015).

Betaine biosynthesis, choline => betaine (module M00555, complete in this genome)
1. Choline => Betaine aldehyde. Choline + Acceptor <=> Betaine aldehyde + Reduced acceptor (R01025, EC 1.1.99.1). Catalysed by choline dehydrogenase: betA (FH971_10235).
2. Betaine aldehyde => Betaine. Betaine aldehyde + NAD+ + H2O <=> Betaine + NADH + 2 H+ (R02565, EC 1.2.1.8). Catalysed by betaine-aldehyde dehydrogenase: betB (FH971_10230). Alternatively: Betaine aldehyde + NADP+ + H2O <=> Betaine + NADPH + 2 H+ (R02566, EC 1.2.1.8). Catalysed by betaine-aldehyde dehydrogenase: betB.

Glycine cleavage system (module M00621, complete in this genome)
1. Glycine + Lipoylprotein <=> [Protein]-S8-aminomethyldihydrolipoyllysine + CO2 (R03425, EC 1.4.4.2). Catalysed by glycine cleavage system P protein (glycine dehydrogenase): gcvP (FH971_03565).
2. [Protein]-S8-aminomethyldihydrolipoyllysine + Tetrahydrofolate <=> Dihydrolipoylprotein + 5,10-Methylenetetrahydrofolate + Ammonia (R04125, EC 2.1.2.10). Catalysed by glycine cleavage system T protein (aminomethyltransferase): gcvT (FH971_03555).
3. Dihydrolipoylprotein => Lipoylprotein. Dihydrolipoylprotein + NAD+ <=> Lipoylprotein + NADH + H+ (R03815, EC 1.8.1.4). Catalysed by dihydrolipoyl dehydrogenase: lpdA (FH971_18935).
4. From the substrate of step 2: Glycine + Tetrahydrofolate => Ammonia + 5,10-Methylenetetrahydrofolate. Glycine + Tetrahydrofolate + NAD+ <=> 5,10-Methylenetetrahydrofolate + Ammonia + CO2 + NADH + H+ (R01221, EC 1.4.1.27). Catalysed by glycine cleavage system P protein (glycine dehydrogenase): gcvP; dihydrolipoyl dehydrogenase: lpdA; glycine cleavage system T protein (aminomethyltransferase): gcvT; glycine cleavage system H protein: gcvH (FH971_03560).

Further reactions
  Glycine <=> L-Serine. 5,10-Methylenetetrahydrofolate + Glycine + H2O <=> Tetrahydrofolate + L-Serine (R00945, EC 2.1.2.1). Catalysed by glycine hydroxymethyltransferase: FH971_14915.
  L-Serine => Pyruvate. L-Serine <=> Pyruvate + Ammonia (R00220, EC 4.3.1.17, 4.3.1.19). Catalysed by L-serine dehydratase: FH971_11850; threonine dehydratase: ilvA (FH971_01995).
  L-Threonine <=> Glycine. L-Threonine <=> Glycine + Acetaldehyde (R00751, EC 4.1.2.48). Catalysed by threonine aldolase: ltaE (FH971_05830).
  Glycine <=> L-2-Amino-3-oxobutanoic acid. Acetyl-CoA + Glycine <=> CoA + L-2-Amino-3-oxobutanoic acid (R00371, EC 2.3.1.29). Catalysed by glycine C-acetyltransferase: FH971_19865.
  Glycine <=> Glyoxylate. Glycine + 2-Oxoglutarate <=> Glyoxylate + L-Glutamate (R00372, EC 2.6.1.44). Catalysed by alanine-glyoxylate transaminase / serine-glyoxylate transaminase / serine-pyruvate transaminase: FH971_02005.
  Glycine <=> L-Allothreonine. L-Allothreonine <=> Glycine + Acetaldehyde (R06171, EC 4.1.2.48). Catalysed by threonine aldolase: ltaE.
  L-Threonine => 2-Oxobutanoate. L-Threonine <=> 2-Oxobutanoate + Ammonia (R00996, EC 4.3.1.19). Catalysed by threonine dehydratase: ilvA.
  L-Threonine => L-2-Amino-3-oxobutanoic acid. L-Threonine + NAD+ <=> L-2-Amino-3-oxobutanoic acid + NADH + H+ (R01465, EC 1.1.1.103). Catalysed by threonine 3-dehydrogenase: FH971_19870.
  L-Serine <=> Hydroxypyruvate. L-Serine + Pyruvate <=> Hydroxypyruvate + L-Alanine (R00585, EC 2.6.1.51). Catalysed by alanine-glyoxylate transaminase / serine-glyoxylate transaminase / serine-pyruvate transaminase: FH971_02005.
  L-Serine <=> Glycine. L-Serine + Glyoxylate <=> Hydroxypyruvate + Glycine (R00588, EC 2.6.1.45). Catalysed by alanine-glyoxylate transaminase / serine-glyoxylate transaminase / serine-pyruvate transaminase: FH971_02005.
  L-Serine => Phosphatidylserine. CDP-diacylglycerol + L-Serine <=> CMP + Phosphatidylserine (R01800, EC 2.7.8.8). Catalysed by CDP-diacylglycerol---serine O-phosphatidyltransferase: pssA (FH971_10370); CDP-diacylglycerol---serine O-phosphatidyltransferase: pssA (FH971_16540).
  L-Serine => L-Tryptophan. L-Serine + Indoleglycerol phosphate <=> L-Tryptophan + D-Glyceraldehyde 3-phosphate + H2O (R02722, EC 4.2.1.20). Catalysed by tryptophan synthase alpha chain: trpA (FH971_12495); tryptophan synthase beta chain: trpB (FH971_12490).
  D-Glycerate <=> Hydroxypyruvate. D-Glycerate + NAD+ <=> Hydroxypyruvate + NADH + H+ (R01388, EC 1.1.1.29). Catalysed by glycerate dehydrogenase: FH971_04235.
  D-Glycerate => 2-Phospho-D-glycerate. D-Glycerate + ATP <=> 2-Phospho-D-glycerate + ADP (R08572, EC 2.7.1.165). Catalysed by glycerate 2-kinase: FH971_06700.
  2-Phospho-D-glycerate <=> 3-Phospho-D-glycerate (R01518, EC 5.4.2.12). Catalysed by 2,3-bisphosphoglycerate-independent phosphoglycerate mutase: FH971_19635.

Modules complete in this genome
  Serine biosynthesis, glycerate-3P => serine (M00020)
  Threonine biosynthesis, aspartate => homoserine => threonine (M00018)
  Betaine biosynthesis, choline => betaine (M00555)
  Glycine cleavage system (M00621)
